Organism: Metapseudomonas lalkuanensis. Proteins placed by automatic annotation (unreviewed entries).

Sub-pathway: 2-amino-4-hydroxy-6-hydroxymethyl-7,8-dihydropteridine diphosphate from 7,8-dihydroneopterin triphosphate
Step 3 of 4: dihydroneopterin aldolase (EC 4.1.2.25); 7,8-dihydroneopterin epimerase (EC 5.1.99.8). Genes: folB (FXN65_02555, A0A5J6QKA7)
  7,8-dihydroneopterin = 6-hydroxymethyl-7,8-dihydropterin + glycolaldehyde [RHEA:10540]
  7,8-dihydroneopterin = 7,8-dihydromonapterin [RHEA:45328]

Sub-pathway: 7,8-dihydrofolate from 2-amino-4-hydroxy-6-hydroxymethyl-7,8-dihydropteridine diphosphate and 4-aminobenzoate
Step 1 of 2: dihydropteroate synthase (EC 2.5.1.15). Genes: folP (FXN65_23775, A0A5J6QR14)
  (7,8-dihydropterin-6-yl)methyl diphosphate + 4-aminobenzoate = 7,8-dihydropteroate + diphosphate [RHEA:19949]
Step 2 of 2: tetrahydrofolate synthase (EC 6.3.2.17); dihydrofolate synthase (EC 6.3.2.12). Genes: folC (FXN65_09350, A0A5J6QI81)
  (6S)-5,6,7,8-tetrahydrofolyl-(gamma-L-Glu)(n) + L-glutamate + ATP = (6S)-5,6,7,8-tetrahydrofolyl-(gamma-L-Glu)(n+1) + ADP + phosphate + H(+) [RHEA:10580]
  7,8-dihydropteroate + L-glutamate + ATP = 7,8-dihydrofolate + ADP + phosphate + H(+) [RHEA:23584]
  (6R)-5,10-methylenetetrahydrofolyl-(gamma-L-Glu)(n) + L-glutamate + ATP = (6R)-5,10-methylenetetrahydrofolyl-(gamma-L-Glu)(n+1) + ADP + phosphate + H(+) [RHEA:51912]
  10-formyltetrahydrofolyl-(gamma-L-Glu)(n) + L-glutamate + ATP = 10-formyltetrahydrofolyl-(gamma-L-Glu)(n+1) + ADP + phosphate + H(+) [RHEA:51904]

Sub-pathway: 5,6,7,8-tetrahydrofolate from 7,8-dihydrofolate
Step 1 of 1: dihydrofolate reductase (EC 1.5.1.3). Genes: FXN65_01180 (A0A5J6QD90)
  (6S)-5,6,7,8-tetrahydrofolate + NADP(+) = 7,8-dihydrofolate + NADPH + H(+) [RHEA:15009]

Not placed at a step:
Other members. Genes: folK (FXN65_02560, A0A5J6QEL3), folK (FXN65_23625, A0A5J6QTE2)

Pathway: tetrahydrofolate biosynthesis (cofactor biosynthesis) in Metapseudomonas lalkuanensis.
